Lanosterol biosynthesis in Pneumocystis carinii B80

Class: Terpene metabolism. Proteins placed by automatic annotation (unreviewed entries).

Sub-pathway: lanosterol from farnesyl diphosphate
Step 1 of 3: squalene synthase (EC 2.5.1.21). Genes: T552_02400 (A0A0W4ZGA5)
  2 (2E,6E)-farnesyl diphosphate + NADH + H(+) = squalene + 2 diphosphate + NAD(+) [RHEA:32299]
  2 (2E,6E)-farnesyl diphosphate + NADPH + H(+) = squalene + 2 diphosphate + NADP(+) [RHEA:32295]
Step 2 of 3: squalene monooxygenase (EC 1.14.14.17). Genes: T552_03187 (A0A0W4ZC12)
  squalene + reduced [NADPH--hemoprotein reductase] + O2 = (S)-2,3-epoxysqualene + oxidized [NADPH--hemoprotein reductase] + H2O + H(+) [RHEA:25282]
